Toll-like receptor signaling pathway - Chrysemys picta (western painted turtle)
KEGG pathway cpic04620
Organism: Chrysemys picta (western painted turtle) (Eukaryotes > Animals > Reptiles > Testudines)
Derived from the reference map by orthology, which does not show that the pathway is active here.
Class: Organismal Systems > Immune system

Specific families of pattern recognition receptors are responsible for detecting microbial pathogens and generating innate immune responses. Toll-like receptors (TLRs) are membrane-bound receptors identified as homologs of Toll in Drosophila. Mammalian TLRs are expressed on innate immune cells, such as macrophages and dendritic cells, and respond to the membrane components of Gram-positive or Gram-negative bacteria. Pathogen recognition by TLRs provokes rapid activation of innate immunity by inducing production of proinflammatory cytokines and upregulation of costimulatory molecules. TLR signaling pathways are separated into two groups: a MyD88-dependent pathway that leads to the production of proinflammatory cytokines with quick activation of NF-{kappa}B and MAPK, and a MyD88-independent pathway associated with the induction of IFN-beta and IFN-inducible genes, and maturation of dendritic cells with slow activation of NF-{kappa}B and MAPK.

Interactions and regulation (reference wiring, genes placed by orthology)
* Key: -> activation, -| inhibition, => induced expression, =| repressed expression, --- binding, -+- dissociation, ..> indirect effect, -/- lost interaction, ... state change.
* 101949182 [TLR1] --- TLR2 group (TLR2, 101932616 [TLR2], 101937770 [TLR2], 101939272 [TLR2])
* TLR2 group -> RAC1; the complex of MYD88 + TOLLIP + TIRAP
* RAC1 -> PIK3CD group (PIK3CD, PIK3CA, PIK3CB, PIK3R2, PIK3R3, PIK3R1)
* PIK3CD group -> AKT1/AKT2/AKT3 (indirect effect)
* AKT1/AKT2/AKT3 -> NFKB1/RELA (indirect effect)
* NFKB1/RELA => TNF; IL1B/101949861 [IL1B]; IL6; IL12A/IL12B; 101935919 [CCL5]; 101943654 [CCL3]; 101935089 [CCL4]/101935370 [CCL4]/101935650 [CCL4]
* LY96 --- TLR4
* TLR4 -> MYD88; TICAM2
* TICAM2 -> TICAM1
* TICAM1 -> TRAF3; the complex of TRAF6 + RIPK1
* the complex of TRAF6 + RIPK1 -> MAP3K7
* MAP3K7 -> IKBKB; MAP2K3/MAP2K6; MAP2K4/MAP2K7 (phosphorylation)
* IKBKB phosphorylates NFKBIA
* NFKBIA -| NFKB1/RELA
* MAP2K4/MAP2K7 phosphorylates MAPK8/MAPK10/MAPK9
* MAPK8/MAPK10/MAPK9 phosphorylates FOS/JUN
* FOS/JUN => TNF; IL1B/101949861 [IL1B]; IL6; IL12A/IL12B; 101935919 [CCL5]; 101943654 [CCL3]; 101935089 [CCL4]/101935370 [CCL4]/101935650 [CCL4]
* MAP2K3/MAP2K6 phosphorylates MAPK13 group (MAPK13, MAPK14, MAPK12, MAPK11)
* MAPK13 group -> FOS/JUN
* TRAF3 -> the complex of TBK1 + IKBKE
* the complex of TBK1 + IKBKE -> IRF7; IRF3 (phosphorylation)
* IRF7 => 101937920 [IFNA] group (101937920 [IFNA], 101941771 [IFNA], 101942832 [IFNA], 101943112 [IFNA])
* IRF3 => CD40/101933419 [TNFRSF5]; CD80; 101932369 [CXCL11]
* MYD88 -> the complex of IRAK1 + IRAK4; FADD
* FADD -> CASP8/101934828 [CASP8]
* the complex of IRAK1 + IRAK4 -> TRAF6
* TRAF6 -> MAP3K7; IRF5
* IRF5 => TNF; IL1B/101949861 [IL1B]; IL6; IL12A/IL12B; 101935919 [CCL5]; 101943654 [CCL3]; 101937920 [IFNA] group
* IRF5 is linked to 101935089 [CCL4]/101935370 [CCL4]/101935650 [CCL4] (relation type not given)
* 101948925 [TLR6] --- TLR2 group
* the complex of MYD88 + TIRAP -> TRAF6
* TAB1 --- TAB2; MAP3K7
* the complex of IKBKB + CHUK + IKBKG -> NFKB1
* TLR5/101937248 [TLR5] -> MYD88
* RIPK1 -| TRAF6
* MAP3K8 -| NFKB1
* MAP3K8 phosphorylates MAP2K1/MAP2K2
* MAP2K1/MAP2K2 phosphorylates MAPK1/MAPK3
* MAPK1/MAPK3 -> FOS/JUN
* TLR3 -> TICAM1
* TLR8/101946991 [TLR7]/101942802 [TLR8] --- MYD88
* MYD88 -> IRAK1
* IRAK4 --- TRAF6
* IRAK4 -> IRAK1 (phosphorylation)
* IRAK1 -> IRF7 (phosphorylation)
* TRAF6 -> IRF7 (phosphorylation)
* SPP1 -> IRF7
* CHUK phosphorylates IRF7
* 101937920 [IFNA] group -> IFNAR1/IFNAR2
* IFNAR1/IFNAR2 -> JAK1; TYK2
* TYK2 -> the complex of IRF9 + STAT2 + STAT1
* the complex of IRF9 + STAT2 + STAT1 => 101932369 [CXCL11]
* JAK1 -> the complex of IRF9 + STAT2 + STAT1

Genes
* PIK3CD (101934126): phosphatidylinositol 4,5-bisphosphate 3-kinase catalytic subunit delta isoform [K00922; EC 2.7.1.153]
* PIK3CA (101935421): phosphatidylinositol 4,5-bisphosphate 3-kinase catalytic subunit alpha isoform isoform X1 [K00922; EC 2.7.1.153]
* PIK3CB (101940315): phosphatidylinositol 4,5-bisphosphate 3-kinase catalytic subunit beta isoform isoform X1 [K00922; EC 2.7.1.153]
* 101953906: cathepsin K [K01371; EC 3.4.22.38]
* CTSK (101954188): cathepsin K [K01371; EC 3.4.22.38]
* FADD (101944927): FAS-associated death domain protein [K02373]
* NFKB1 (101935476): nuclear factor NF-kappa-B p105 subunit [K02580]
* PIK3R2 (101945673): phosphatidylinositol 3-kinase regulatory subunit beta isoform X1 [K02649]
* PIK3R3 (101947423): phosphatidylinositol 3-kinase regulatory subunit gamma isoform X1 [K02649]
* PIK3R1 (101953817): phosphatidylinositol 3-kinase regulatory subunit alpha isoform X1 [K02649]
* RIPK1 (101949964): receptor-interacting serine/threonine-protein kinase 1 isoform X1 [K02861; EC 2.7.11.1]
* TNF (101949059): tumor necrosis factor [K03156]
* 101933419: tumor necrosis factor receptor superfamily member 14-like [K03160]
* CD40 (101935395): tumor necrosis factor receptor superfamily member 5 isoform X1 [K03160]
* TRAF3 (101934942): TNF receptor-associated factor 3 [K03174]
* TRAF6 (101953645): TNF receptor-associated factor 6 isoform X1 [K03175; EC 2.3.2.27]
* MAP2K1 (101949355): mitogen-activated protein kinase kinase 1 [K04368; EC 2.7.12.2]
* MAP2K2 (101938330): mitogen-activated protein kinase kinase 2 [K04369; EC 2.7.12.2]
* MAPK1 (101936664): mitogen-activated protein kinase 1 isoform X2 [K04371; EC 2.7.11.24]
* MAPK3 (101937531): mitogen-activated protein kinase 3 isoform X1 [K04371; EC 2.7.11.24]
* FOS (101937366): proto-oncogene c-Fos [K04379]
* RAC1 (101942767): ras-related C3 botulinum toxin substrate 1 isoform X1 [K04392]
* CASP8 (101934006): caspase-8 [K04398; EC 3.4.22.61]
* 101934828: caspase-8-like [K04398; EC 3.4.22.61]
* TAB1 (101951442): TAK1-binding protein 1 [K04403]
* TAB2 (101945138): TAK1-binding protein 2 [K04404]
* MAP3K8 (101941097): mitogen-activated protein kinase kinase kinase 8 [K04415; EC 2.7.11.25]
* MAP3K7 (101931315): mitogen-activated protein kinase kinase kinase 7 [K04427; EC 2.7.11.25]
* MAP2K4 (101939128): mitogen-activated protein kinase kinase 4 [K04430; EC 2.7.12.2]
* MAP2K7 (101931768): mitogen-activated protein kinase kinase 7 [K04431; EC 2.7.12.2]
* MAP2K3 (101936976): mitogen-activated protein kinase kinase 3 [K04432; EC 2.7.12.2]
* MAP2K6 (101935028): mitogen-activated protein kinase kinase 6 [K04433; EC 2.7.12.2]
* MAPK8 (101931056): mitogen-activated protein kinase 8 isoform X1 [K04440; EC 2.7.11.24]
* MAPK10 (101936886): mitogen-activated protein kinase 10 isoform X1 [K04440; EC 2.7.11.24]
* MAPK9 (101952425): mitogen-activated protein kinase 9 isoform X1 [K04440; EC 2.7.11.24]
* MAPK13 (101946632): p38 MAP kinase [K04441; EC 2.7.11.24]
* MAPK14 (101948637): p38 MAP kinase [K04441; EC 2.7.11.24]
* MAPK12 (101952286): p38 MAP kinase [K04441; EC 2.7.11.24]
* MAPK11 (101952546): p38 MAP kinase [K04441; EC 2.7.11.24]
* JUN (101930786): transcription factor AP-1 [K04448]
* AKT1 (101944155): RAC serine/threonine-protein kinase [K04456; EC 2.7.11.1]
* AKT2 (101946335): RAC serine/threonine-protein kinase [K04456; EC 2.7.11.1]
* AKT3 (101946510): RAC serine/threonine-protein kinase [K04456; EC 2.7.11.1]
* CHUK (101931080): inhibitor of nuclear factor kappa-B kinase subunit alpha [K04467; EC 2.7.11.10]
* IL1B (101943587): interleukin-1 beta [K04519]
* 101949861: interleukin-1 beta-like [K04519]
* IRF9 (101940624): interferon regulatory factor 9 [K04693]
* MYD88 (101944305): myeloid differentiation primary response protein MyD88 [K04729]
* IRAK1 (101937579): interleukin-1 receptor-associated kinase 1 [K04730; EC 2.7.11.1]
* IRAK4 (101931311): interleukin-1 receptor-associated kinase 4 [K04733; EC 2.7.11.1]
* NFKBIA (101937790): NF-kappa-B inhibitor alpha [K04734]
* RELA (101933001): transcription factor p65 isoform X2 [K04735]
* IFNAR1 (101942233): interferon alpha/beta receptor 1 [K05130]
* IFNAR2 (101941521): interferon alpha/beta receptor 2 [K05131]
* 101949182: toll-like receptor 1 [K05398]
* LY96 (101949692): lymphocyte antigen 96 [K05400]
* TLR3 (101940055): toll-like receptor 3 isoform X1 [K05401]
* TOLLIP (101934639): toll-interacting protein isoform X1 [K05402]
* TIRAP (101942636): toll-interleukin 1 receptor (TIR) domain-containing adaptor protein [K05403]
* 101946991: toll-like receptor 7 [K05404]
* IL6 (101951588): interleukin 6 [K05405]
* IL12A (101945519): interleukin 12A [K05406]
* 101943654: C-C motif chemokine 3-like isoform X3 [K05408]
* TICAM2 (101939118): TIR domain-containing adapter molecule 2 [K05409]
* TBK1 (101947523): serine/threonine-protein kinase TBK1 isoform X1 [K05410; EC 2.7.11.10]
* IRF3 (101938664): interferon regulatory factor 3 [K05411]
* CD80 (101932205): CD80 antigen [K05412]
* 101937920: interferon beta [K05414]
* 101941771: interferon kappa-like [K05414]
* 101942832: interferon beta-like [K05414]
* 101943112: interferon beta-like [K05414]
* IL12B (101948692): interleukin 12B [K05425]
* TICAM1 (101953839): TIR domain-containing adapter molecule 1 [K05842]
* SPP1 (101931292): secreted phosphoprotein 1 [K06250]
* IKBKB (101945515): inhibitor of nuclear factor kappa-B kinase subunit beta [K07209; EC 2.7.11.10]
* IKBKG (101942490): inhibitor of nuclear factor kappa-B kinase subunit gamma [K07210]
* IKBKE (101934458): inhibitor of nuclear factor kappa-B kinase subunit epsilon [K07211; EC 2.7.11.10]
* IRF5 (101948988): interferon regulatory factor 5 [K09446]
* IRF7 (101952035): interferon regulatory factor 7 isoform X2 [K09447]
* TLR2 (101932351): toll-like receptor 2 [K10159]
* 101932616: toll-like receptor 2 type-2 [K10159]
* 101937770: toll-like receptor 2 [K10159]
* 101939272: toll-like receptor 2 isoform X1 [K10159]
* TLR4 (101954201): toll-like receptor 4 [K10160]
* 101937248: toll-like receptor 5 [K10168]
* TLR5 (101941545): toll-like receptor 5 isoform X1 [K10168]
* 101948925: toll-like receptor 10 [K10169]
* TLR8 (101942523): toll-like receptor 8 isoform X1 [K10170]
* 101942802: toll-like receptor 8 [K10170]
* JAK1 (101947775): tyrosine-protein kinase JAK1 isoform X1 [K11217; EC 2.7.10.2]
* TYK2 (101953348): non-receptor tyrosine-protein kinase TYK2 [K11219; EC 2.7.10.2]
* STAT1 (101931440): signal transducer and activator of transcription 1-alpha/beta isoform X2 [K11220]
* STAT2 (101944167): signal transducer and activator of transcription 2 [K11221]
* 101935919: C-C motif chemokine 5 [K12499]
* 101932369: C-X-C motif chemokine 11 [K12672]
* 101935089: C-C motif chemokine 4 homolog [K12964]
* 101935370: C-C motif chemokine 4-like [K12964]
* 101935650: C-C motif chemokine 4-like [K12964]
